O-Antigen nucleotide sugar biosynthesis - Aspergillus chevalieri
KEGG pathway ache00541
Organism: Aspergillus chevalieri (Eukaryotes > Fungi > Ascomycetes > Eurotiomycetes)
The steps and any description are KEGG's general ones. This genome's genes are matched to them by orthology.
Only part of this genome's gene assignments is listed here.
Class: Metabolism > Glycan biosynthesis and metabolism

[GDP-L-Fuc biosynthesis, GDP-Man => GDP-L-Fuc (module M01016, complete in this genome)]
1. GDP-mannose => GDP-4-dehydro-6-deoxy-D-mannose. GDP-mannose <=> GDP-4-dehydro-6-deoxy-D-mannose + H2O (R00888, EC 4.2.1.47). Catalysed by GDPmannose 4,6-dehydratase: ACHE_51071S.
2. GDP-4-dehydro-6-deoxy-D-mannose => GDP-L-fucose. GDP-L-fucose + NADP+ <=> GDP-4-dehydro-6-deoxy-D-mannose + NADPH + H+ (R05692, EC 1.1.1.271). Catalysed by GDP-L-fucose synthase: ACHE_51072A.

[Further reactions]
  UDP-glucose => UDP-glucuronate. UDP-glucose + H2O + 2 NAD+ <=> UDP-glucuronate + 2 NADH + 2 H+ (R00286, EC 1.1.1.22). Catalysed by UDPglucose 6-dehydrogenase: ACHE_30056S, UGD1 (ACHE_51127S), ACHE_70928S.
  dTDP-4-dehydro-beta-L-rhamnose => dTDP-L-rhamnose. dTDP-L-rhamnose + NADP+ <=> dTDP-4-dehydro-beta-L-rhamnose + NADPH + H+ (R02777, EC 1.1.1.133). Catalysed by dTDP-4-dehydrorhamnose reductase: ACHE_51024A.
  dTDP-4-oxo-6-deoxy-D-glucose => dTDP-4-amino-4,6-dideoxy-D-galactose. dTDP-4-amino-4,6-dideoxy-D-galactose + 2-Oxoglutarate <=> dTDP-4-oxo-6-deoxy-D-glucose + L-Glutamate (R04438, EC 2.6.1.59). Catalysed by dTDP-4-amino-4,6-dideoxygalactose transaminase: ACHE_51074A.
  D-Mannose 1-phosphate <=> GDP-mannose. GTP + D-Mannose 1-phosphate <=> Diphosphate + GDP-mannose (R00885, EC 2.7.7.13). Catalysed by mannose-1-phosphate guanylyltransferase: MPG1 (ACHE_10585A), PSA2 (ACHE_80532A).
  Ferricytochrome b5 => Ferrocytochrome b5. NADH + 2 Ferricytochrome b5 <=> NAD+ + 2 Ferrocytochrome b5 + H+ (R00100, EC 1.6.2.2). Catalysed by cytochrome-b5 reductase: ACHE_10098S, MCR1 (ACHE_11645A), ACHE_20976S, CBR1 (ACHE_50480A), ACHE_70483A.
  D-Glucose 1-phosphate <=> UDP-glucose. UTP + D-Glucose 1-phosphate <=> Diphosphate + UDP-glucose (R00289, EC 2.7.7.9). Catalysed by UTP--glucose-1-phosphate uridylyltransferase: UGP1 (ACHE_70663A).
  N-Acetyl-alpha-D-glucosamine 1-phosphate => UDP-N-acetyl-alpha-D-glucosamine. UTP + N-Acetyl-alpha-D-glucosamine 1-phosphate <=> Diphosphate + UDP-N-acetyl-alpha-D-glucosamine (R00416, EC 2.7.7.23). Catalysed by UDP-N-acetylglucosamine/UDP-N-acetylgalactosamine diphosphorylase: ACHE_70738S.

[Modules complete in this genome]
  GDP-L-Fuc biosynthesis, GDP-Man => GDP-L-Fuc (M01016)
